Phytohormone action > gibberellin > modification and degradation > gibberellin 2-oxidase (Ga2-Ox)
Aegilops tauschii, MapMan bin assignment (PLAZA 5.0)

Identifier: 11.6.3.4
Parent bin: Phytohormone action > gibberellin > modification and degradation

Genes assigned to this bin (7):
AET1Gv20266600, AET1Gv20805800, AET1Gv20943700, AET1Gv20943900, AET3Gv20321100, AET3Gv20693000, AET7Gv21085100
